Nitrogen metabolism - Acinetobacter venetianus
KEGG pathway avz00910
Organism: Acinetobacter venetianus (Prokaryotes > Bacteria > other Gammaproteobacteria > Acinetobacter)
The steps and any description are KEGG's general ones. This genome's genes are matched to them by orthology.
Only part of this genome's gene assignments is listed here.
Class: Metabolism > Energy metabolism

Reactions:
* Nitrite => Ammonia. Ammonia + 3 NAD+ + 2 H2O <=> Nitrite + 3 NADH + 3 H+ (R00787, EC 1.7.1.15, 1.7.1.4). Catalysed by nitrite reductase (NADH) large subunit: nirB (HWI77_07425); nitrite reductase [NAD(P)H] large subunit: nirD (HWI77_07430).
* Nitrite => Ammonia. Ammonia + 3 NADP+ + 2 H2O <=> Nitrite + 3 NADPH + 3 H+ (R00789, EC 1.7.1.4). Catalysed by nitrite reductase [NAD(P)H] large subunit: nirD.
* Ammonia => L-Glutamine. ATP + L-Glutamate + Ammonia <=> ADP + Orthophosphate + L-Glutamine (R00253, EC 6.3.1.2). Catalysed by glutamine synthetase: glnA (HWI77_11855).
* L-Glutamate <=> Ammonia. L-Glutamate + NAD+ + H2O <=> 2-Oxoglutarate + Ammonia + NADH + H+ (R00243, EC 1.4.1.3). Catalysed by glutamate dehydrogenase (NAD(P)+): HWI77_08215, HWI77_09800.
* L-Glutamate <=> Ammonia. L-Glutamate + NADP+ + H2O <=> 2-Oxoglutarate + Ammonia + NADPH + H+ (R00248, EC 1.4.1.13, 1.4.1.3, 1.4.1.4). Catalysed by glutamate dehydrogenase (NAD(P)+): HWI77_08215, HWI77_09800; glutamate dehydrogenase (NADP+): gdhA (HWI77_12145); glutamate synthase (NADPH) large chain: gltB (HWI77_01355); glutamate synthase (NADPH) small chain: HWI77_01360.
* L-Glutamine => L-Glutamate. 2 L-Glutamate + NADP+ <=> L-Glutamine + 2-Oxoglutarate + NADPH + H+ (R00114, EC 1.4.1.13). Catalysed by glutamate synthase (NADPH) large chain: gltB; glutamate synthase (NADPH) small chain: HWI77_01360.
